Polypeptide chain elongation in Vibrio qinghaiensis

Class: Protein biosynthesis. Proteins placed by automatic annotation (unreviewed entries).

Other members. Genes: efp (CCZ37_11825, A0A223N0D3)
